MapMan bin: Protein biosynthesis > mRNA quality control > Exon Junction complex (EJC) > peripheral components
Species: Lolium perenne
Database: MapMan bin assignment (PLAZA 5.0)
Identifier: 17.3.1.2
Parent bin: Protein biosynthesis > mRNA quality control > Exon Junction complex (EJC)
Child terms with annotated genes: Protein biosynthesis > mRNA quality control > Exon Junction complex (EJC) > peripheral components > component RNPS1 (1); Protein biosynthesis > mRNA quality control > Exon Junction complex (EJC) > peripheral components > component SRm160 (1); Protein biosynthesis > mRNA quality control > Exon Junction complex (EJC) > peripheral components > component PYM (1); Protein biosynthesis > mRNA quality control > Exon Junction complex (EJC) > peripheral components > component ACINUS (3); Protein biosynthesis > mRNA quality control > Exon Junction complex (EJC) > peripheral components > component PININ (1)

Protein biosynthesis > mRNA quality control > Exon Junction complex (EJC) > peripheral components > component RNPS1 (1):
- V3.Lp_chr3_0G24998

Protein biosynthesis > mRNA quality control > Exon Junction complex (EJC) > peripheral components > component SRm160 (1):
V3.Lp_chr4_0G18898

Protein biosynthesis > mRNA quality control > Exon Junction complex (EJC) > peripheral components > component PYM (1):
- V3.Lp_chr4_0G22818

Protein biosynthesis > mRNA quality control > Exon Junction complex (EJC) > peripheral components > component ACINUS (3):
V3.Lp_chr2_0G4472 V3.Lp_chr2_0G4492 V3.Lp_chr4_0G18284

Protein biosynthesis > mRNA quality control > Exon Junction complex (EJC) > peripheral components > component PININ (1):
V3.Lp_chr4_0G7386
